MapMan bin: Cell cycle organisation > mitosis and meiosis > meiotic recombination > meiotic exit > meiotic exit regulator (MS5/TDM1)
Species: Phyllostachys edulis
Database: MapMan bin assignment (PLAZA 5.0)
Identifier: 13.3.5.6.1
Parent bin: Cell cycle organisation > mitosis and meiosis > meiotic recombination > meiotic exit

Genes assigned to this bin (4):
- PH02Gene05109
- PH02Gene10123
- PH02Gene14657
- PH02Gene15718
